Homologous recombination
Organism: Pan troglodytes. WikiPathways WP186.
This pathway was inferred from Homo sapiens pathway WP186.gpml (WP186_r142015) with a 100.0% conversion rate.
Classified as: homologous recombination pathway of double-strand break repair

Homologous recombination, also known as general recombination, is a type of genetic recombination in which nucleotide sequences are exchanged between two similar or identical strands of DNA.

Source: Wikipedia

Proteins on this pathway have targeted assays available via the CPTAC Assay Portal

Interactions (the order is not curated; it follows the arrows of the diagram):
1. Strand invasion leads to RAD54B (FSBP)

Also drawn, without a connecting line: ATM; RPA1; RAD51; BRCA2; RAD52

Genes and proteins (13): POLD3, RAD51, BRCA2, RPA1, NBN, RAD52, POLD4, ATM, FSBP, MRE11, SPIB, POLD2, RAD50

Diagram labels: Damaged chromatid; Sister chromatid; Pol-delta
References:
- Bruce Alberts et al. (2002) Molecular Biology of the Cell, 4th edition http://www.ncbi.nlm.nih.gov/bookshelf/br.fcgi?book=mboc4&part=A747#A845. ISBN 0-8153-3577-6